L-threonine biosynthesis in Pseudomonas tructae

Class: Amino-acid biosynthesis. Proteins placed by automatic annotation (unreviewed entries).

Sub-pathway: L-threonine from L-aspartate
Step 1 of 5: aspartate kinase (EC 2.7.2.4). Genes: EXN22_08930 (A0A411MG19)
  L-aspartate + ATP = 4-phospho-L-aspartate + ADP [RHEA:23776]
Step 2 of 5: aspartate-semialdehyde dehydrogenase (EC 1.2.1.11). Genes: asd (EXN22_19615, A0A411MLU2)
  L-aspartate 4-semialdehyde + phosphate + NADP(+) = 4-phospho-L-aspartate + NADPH + H(+) [RHEA:24284]
Step 3 of 5: homoserine dehydrogenase (EC 1.1.1.3). Genes: EXN22_07075 (A0A411MF79)
  L-homoserine + NAD(+) = L-aspartate 4-semialdehyde + NADH + H(+) [RHEA:15757]
Step 4 of 5: homoserine kinase (EC 2.7.1.39). Genes: thrB (EXN22_01925, A0A411MCF9)
  L-homoserine + ATP = O-phospho-L-homoserine + ADP + H(+) [RHEA:13985]
Step 5 of 5: threonine synthase (EC 4.2.3.1). Genes: EXN22_07080 (A0A411MF69)
  O-phospho-L-homoserine + H2O = L-threonine + phosphate [RHEA:10840]
